Pyridoxine 5'-phosphate biosynthesis in Slackia heliotrinireducens DSM 20476

Class: Cofactor biosynthesis. Proteins placed by automatic annotation (unreviewed entries).

Sub-pathway: pyridoxine 5'-phosphate from D-erythrose 4-phosphate
Step 3 of 5: phosphoserine transaminase (EC 2.6.1.52). Genes: serC (Shel_28230, C7N477)
  O-phospho-L-serine + 2-oxoglutarate = 3-phosphooxypyruvate + L-glutamate [RHEA:14329]
  4-(phosphooxy)-L-threonine + 2-oxoglutarate = (R)-3-hydroxy-2-oxo-4-phosphooxybutanoate + L-glutamate [RHEA:16573]
